Glycine betaine biosynthesis III

Organism: Prunus persica
Source: Plant Reactome R-PPE-1119579

Inferred computationally, by protein orthology, from the curated rice pathway; names of forms and residue numbers follow that pathway's proteins.

Part of: Amino acid biosynthesis

Steps:

(1) betaine-aldehyde dehydrogenase
Equation: BETALD + NAD+ + H2O → BET + NADH
Compartment: chloroplast
Enzyme or catalyst: Homologues of BADH2, betaine-aldehyde dehydrogenase (NAD+) activity (EC 1.2.1.8)
Where:
  BETALD = betaine aldehyde
  BET = glycine betaine
  Homologues of BADH2 = any of LOC109949081, LOC18776639, LOC18782155

Participating genes (3): LOC109949081, LOC18776639, LOC18782155